# Protein homeostasis > ubiquitin-proteasome system > ubiquitin-fold protein conjugation > ubiquitin conjugation (ubiquitylation) > ubiquitin-ligase E3 activities > RING-domain E3 ligase activities > RING-v-class E3 ligase

Organism: Oryza sativa Japonica Group
Source: MapMan bin assignment (MapMan store resource 541)

Genes assigned to this bin (14):
LOC4323902 LOC4324964 LOC4326041 LOC4328407 LOC4329759 LOC4334905 LOC4338515 LOC4339540 LOC4341836 LOC4345666 LOC4347044 LOC4350860 LOC9266525 LOC9269132

Identifier: 19.2.2.1.4.3.4
Parent bin: Protein homeostasis > ubiquitin-proteasome system > ubiquitin-fold protein conjugation > ubiquitin conjugation (ubiquitylation) > ubiquitin-ligase E3 activities > RING-domain E3 ligase activities
